Organism: Oryza alta
Source: MapMan bin assignment (PLAZA 5.0)

Genes assigned to this bin (16):
GWHGAZTO097855, GWHGAZTO054151, GWHGAZTO034619, GWHGAZTO051424, GWHGAZTO027096, GWHGAZTO079983, GWHGAZTO076976, GWHGAZTO089910, GWHGAZTO037268, GWHGAZTO043448, GWHGAZTO091005, GWHGAZTO040374, GWHGAZTO042257, GWHGAZTO083519, GWHGAZTO086113, GWHGAZTO030296

MapMan bin: Solute transport > carrier-mediated transport > MFS superfamily > small solute transporter (BT1)
Identifier: 24.2.2.5
Parent bin: Solute transport > carrier-mediated transport > MFS superfamily
